Hexose metabolism in Paracoccus isoporae

Class: Carbohydrate metabolism. Proteins placed by automatic annotation (unreviewed entries).

Member: aldose 1-epimerase (EC 5.1.3.3). Genes: SAMN05421538_10526 (A0A1G7B9I8)
  alpha-D-glucose = beta-D-glucose [RHEA:10264]
